Transport, Outer Membrane Porin in Pseudomonas xinjiangensis NRRL B 51270
Subsystem of EMBL GEMs Pseudomonas xinjiangensis NRRL B 51270, a genome-scale metabolic model of Pseudomonas xinjiangensis NRRL B 51270. It holds 143 reactions and 8 genes.
The model file names no subsystems; reactions are grouped by the subsystem or pathway that their identifiers have in BiGG, VMH, KEGG or MetaCyc, so a group may be only a fragment of its pathway.

reaction | equation | compartment | EC | gene rule | PMID
3PEPTtex: LalaDgluMdap (tripeptide) transport via diffusion (extracellular to periplasm) | L-alanine-D-glutamate-meso-2,6-diaminoheptanedioate [extracellular space] <-> L-alanine-D-glutamate-meso-2,6-diaminoheptanedioate [periplasm] | several | - | WP_093392264.1 | -
4HOXPACDtex: 4-hydroxyphenylacetaldehyde transport via diffusion (extracellular to periplasm) | 4-Hydroxyphenylacetaldehyde [extracellular space] <-> 4-Hydroxyphenylacetaldehyde [periplasm] | several | - | WP_093392264.1 | -
4PEPTtex: LalaDgluMdapDala (pentapeptide) transport via diffusion (extracellular to periplasm) | L-alanine-D-glutamate-meso-2,6-diaminoheptanedioate-D-alanine [extracellular space] <-> L-alanine-D-glutamate-meso-2,6-diaminoheptanedioate-D-alanine [periplasm] | several | - | WP_093392264.1 | -
ABUTtex: 4-aminobutyrate transport via diffusion (extracellular to periplasm) | 4-Aminobutanoate [extracellular space] <-> 4-Aminobutanoate [periplasm] | several | - | WP_093392264.1 | -
ACACtex: Acetoacetate transport via diffusion (extracellular to periplasm) | Acetoacetate [extracellular space] <-> Acetoacetate [periplasm] | several | - | WP_093392264.1 | -
ACALDtex: Acetaldehyde transport via diffusion (extracellular to periplasm) | Acetaldehyde [extracellular space] <-> Acetaldehyde [periplasm] | several | - | WP_093392264.1 | -
ACONCtex: Cisaconitat transport via diffusion extracellular to periplasm | Cis-Aconitate [extracellular space] <-> Cis-Aconitate [periplasm] | several | - | WP_093392264.1 or WP_093396452.1 | -
ACSERtex: O-Acetyl-L-serine transport via diffusion (extracellular to periplasm) | O-Acetyl-L-serine [extracellular space] <-> O-Acetyl-L-serine [periplasm] | several | - | WP_093392264.1 | -
ACtex: Acetate transport via diffusion (extracellular to periplasm) | Acetate [extracellular space] <-> Acetate [periplasm] | several | - | WP_093392264.1 or WP_093395404.1 or WP_093397454.1 | -
ADEtex: Adenine transport via diffusion (extracellular to periplasm) | Adenine [extracellular space] <-> Adenine [periplasm] | several | - | WP_093392264.1 | -
AGMtex: Agmatine transport via diffusion (extracellular to periplasm) | Agmatine [extracellular space] <-> Agmatine [periplasm] | several | - | WP_093392264.1 | -
ALAALAtex: D-alanyl-D-alanine (DalaDala) transport via diffusion (extracellular to periplasm) | D-Alanyl-D-alanine [extracellular space] <-> D-Alanyl-D-alanine [periplasm] | several | - | WP_093392264.1 | -
ALAtex: L-alanine transport via diffusion (extracellular to periplasm) | L-Alanine [extracellular space] <-> L-Alanine [periplasm] | several | - | WP_093392264.1 | -
ANHGMtex: GlcNAc-anhMurNAc transport via diffusion (extracellular to periplasm) | N-Acetyl-D-glucosamine(anhydrous)N-Acetylmuramic acid [extracellular space] <-> N-Acetyl-D-glucosamine(anhydrous)N-Acetylmuramic acid [periplasm] | several | - | WP_093392264.1 | -
ARBtex: L-arabinose transport via diffusion (extracellular to periplasm) | L-Arabinose [extracellular space] <-> L-Arabinose [periplasm] | several | - | WP_093392264.1 | -
ARGtex: L-arginine transport via diffusion (extracellular to periplasm) | L-Arginine [extracellular space] <-> L-Arginine [periplasm] | several | - | WP_093392264.1 or WP_093394154.1 | -
ASNtex: L-asparagine transport via diffusion (extracellular to periplasm) | L-Asparagine [extracellular space] <-> L-Asparagine [periplasm] | several | - | WP_093392264.1 | -
ASO3tex: Arsenite transport via diffusion (extracellular to periplasm) | Arsenite [extracellular space] <-> Arsenite [periplasm] | several | - | WP_093392264.1 | -
BALAtex: Beta-alanine transport via diffusion (extracellular to periplasm) | Beta-Alanine [extracellular space] <-> Beta-Alanine [periplasm] | several | - | WP_093392264.1 | -
BUTtex: Butyrate transport via diffusion (extracellular to periplasm) | Butyrate (n-C4:0) [extracellular space] <-> Butyrate (n-C4:0) [periplasm] | several | - | WP_093392264.1 or WP_093395404.1 or WP_093397454.1 | -
CA2tex: Calcium (Ca+2) transport via diffusion (extracellular to periplasm) | Calcium [extracellular space] <-> Calcium [periplasm] | several | 3.6.3.8 | WP_093392264.1 or WP_093395404.1 or WP_093397454.1 | -
CD2tex: Cadmium (Cd+2) transport via diffusion (extracellular to periplasm) | Cadmium [extracellular space] <-> Cadmium [periplasm] | several | - | WP_093392264.1 or WP_093395404.1 or WP_093397454.1 | -
CGLYtex: L-Cysteinylglycine transport via diffusion (extracellular to periplasm) | Cys-Gly [extracellular space] <-> Cys-Gly [periplasm] | several | - | WP_093392264.1 | -
CHLtex: Choline transport via diffusion (extracellular to periplasm) | Choline [extracellular space] <-> Choline [periplasm] | several | - | WP_093392264.1 | -
CHTBStex: Chitobiose transport via diffusion (extracellular to periplasm) | N,N'-diacetylchitobiose [extracellular space] <-> N,N'-diacetylchitobiose [periplasm] | several | - | WP_093392264.1 | -
CITtex: Citrate transport via diffusion (extracellular to periplasm) | Citrate [extracellular space] <-> Citrate [periplasm] | several | - | WP_093392264.1 or WP_093396452.1 | -
CLtex: Chloride (Cl-1) transport via diffusion (extracellular to periplasm) | Chloride [extracellular space] <-> Chloride [periplasm] | several | - | WP_093392264.1 or WP_093395404.1 or WP_093397454.1 | -
CMtex: Chloramphenicol transport via diffusion (extracellular to periplasm) | Chloramphenicol [extracellular space] <-> Chloramphenicol [periplasm] | several | - | WP_093392264.1 | -
CO2tex: CO2 transport via diffusion (extracellular to periplasm) | CO2 [extracellular space] <-> CO2 [periplasm] | several | - | WP_093392264.1 or WP_093395404.1 or WP_093397454.1 | -
COBALT2tex: Cobalt (Co+2) transport via diffusion (extracellular to periplasm) | Co2+ [extracellular space] <-> Co2+ [periplasm] | several | - | WP_093392264.1 or WP_093395404.1 or WP_093397454.1 | -
CU2tex: Copper (Cu+2) transport via diffusion (extracellular to periplasm) | Cu2+ [extracellular space] <-> Cu2+ [periplasm] | several | - | WP_093392264.1 or WP_093395404.1 or WP_093397454.1 | -
CUtex: Copper (Cu+1) transport via diffusion (extracellular to periplasm) | Cu+ [extracellular space] <-> Cu+ [periplasm] | several | - | WP_093392264.1 or WP_093395404.1 or WP_093397454.1 | -
CYStex: L-cysteine transport via diffusion (extracellular to periplasm) | L-Cysteine [extracellular space] <-> L-Cysteine [periplasm] | several | - | WP_093392264.1 | -
CYTDtex: Cytidine transport via diffusion (extracellular to periplasm) | Cytidine [extracellular space] <-> Cytidine [periplasm] | several | - | WP_093392264.1 | -
DALAtex: D-Alanine transport via diffusion (extracellular to periplasm) | D-Alanine [extracellular space] <-> D-Alanine [periplasm] | several | - | WP_093392264.1 | -
DAPtex: 1,5-Diaminopentane transport via diffusion (extracellular to periplasm) | 1,5-Diaminopentane [extracellular space] <-> 1,5-Diaminopentane [periplasm] | several | - | WP_093392264.1 | -
DARBtex: D-arabinose transport via diffusion (extracellular to periplasm) | D Arabinose [extracellular space] <-> D Arabinose [periplasm] | several | - | WP_093392264.1 | -
DCAtex: Decanoate transport via diffusion (extracellular to periplasm) | Decanoate (n-C10:0) [extracellular space] <-> Decanoate (n-C10:0) [periplasm] | several | - | WP_093392264.1 | -
D_LACtex: D-lactate transport via diffusion (extracellular to periplasm) | D-Lactate [extracellular space] <-> D-Lactate [periplasm] | several | - | WP_093392264.1 | -
DMSOtex: Dimethyl sulfoxide transport via diffusion (extracellular to periplasm) | Dimethyl sulfoxide [extracellular space] <-> Dimethyl sulfoxide [periplasm] | several | - | WP_093392264.1 | -
DMStex: Dimethyl sulfide transport via diffusion (extracellular to periplasm) | Dimethyl sulfide [extracellular space] <-> Dimethyl sulfide [periplasm] | several | - | WP_093392264.1 | -
DOXRBCNtex: Doxorubicin transport via diffusion (extracellular to periplasm) | Doxorubicin [extracellular space] <-> Doxorubicin [periplasm] | several | - | WP_093392264.1 | -
ETHSO3tex: Ethanesulfonate transport via diffusion (extracellular to periplasm) | Ethanesulfonate [extracellular space] <-> Ethanesulfonate [periplasm] | several | - | WP_093391639.1 or WP_093392264.1 or WP_093395404.1 or WP_093397454.1 | -
ETOHtex: Ethanol transport via diffusion (extracellular to periplasm) | Ethanol [extracellular space] <-> Ethanol [periplasm] | several | - | WP_093392264.1 or WP_093395404.1 or WP_093397454.1 | -
FALDtex: Formaldehyde transport via diffusion (extracellular to periplasm) | Formaldehyde [extracellular space] <-> Formaldehyde [periplasm] | several | - | WP_093392264.1 | -
FE2tex: Iron (II) transport via diffusion (extracellular to periplasm) | Fe2+ [extracellular space] <-> Fe2+ [periplasm] | several | - | WP_093392264.1 or WP_093395404.1 or WP_093397454.1 | -
FE3tex: Iron (III) transport via diffusion (extracellular to periplasm) | Fe3+ [extracellular space] <-> Fe3+ [periplasm] | several | - | WP_093392264.1 or WP_093395404.1 or WP_093397454.1 | -
FORtex: Formate transport via diffusion (extracellular to periplasm) | Formate [extracellular space] <-> Formate [periplasm] | several | - | WP_093392264.1 or WP_093395404.1 or WP_093397454.1 | -
FRUtex: D-fructose transport via diffusion (extracellular to periplasm) | D-Fructose [extracellular space] <-> D-Fructose [periplasm] | several | - | WP_093392264.1 | -
FUMtex: Fumarate transport via diffusion (extracellular to periplasm) | Fumarate [extracellular space] <-> Fumarate [periplasm] | several | - | WP_093392264.1 | -
FUSAtex: Fusidic acid transport via diffusion (extracellular to periplasm) | Fusidic acid [extracellular space] <-> Fusidic acid [periplasm] | several | - | WP_093392264.1 | -
G3PCtex: Glycero-3-phosphocholine transport via diffusion (extracellular to periplasm) | Sn-Glycero-3-phosphocholine [extracellular space] <-> Sn-Glycero-3-phosphocholine [periplasm] | several | - | WP_093392264.1 | -
G3PEtex: Glycero-3-phosphoethanolamine transport via diffusion (extracellular to periplasm) | Sn-Glycero-3-phosphoethanolamine [extracellular space] <-> Sn-Glycero-3-phosphoethanolamine [periplasm] | several | - | WP_093392264.1 | -
G3PGtex: Glycerophoglycerol transport via diffusion (extracellular to periplasm) | Glycerophosphoglycerol [extracellular space] <-> Glycerophosphoglycerol [periplasm] | several | - | WP_093392264.1 | -
G3PItex: Glycero-3-phospho-1-inositol transport via diffusion (extracellular to periplasm) | Sn-Glycero-3-phospho-1-inositol [extracellular space] <-> Sn-Glycero-3-phospho-1-inositol [periplasm] | several | - | WP_093392264.1 | -
G3PStex: Glycerophosphserine transport via diffusion (extracellular to periplasm) | Glycerophosphoserine [extracellular space] <-> Glycerophosphoserine [periplasm] | several | - | WP_093392264.1 | -
GALBDtex: Beta D-galactose transport via diffusion (extracellular to periplasm) | Beta D-Galactose [extracellular space] <-> Beta D-Galactose [periplasm] | several | - | WP_093392264.1 | -
GALtex: D-galactose transport via diffusion (extracellular to periplasm) | D-Galactose [extracellular space] <-> D-Galactose [periplasm] | several | - | WP_093392264.1 | -
GALURtex: D-galacturonate transport via diffusion (extracellular to periplasm) | D-Galacturonate [extracellular space] <-> D-Galacturonate [periplasm] | several | - | WP_093392264.1 or WP_093395404.1 or WP_093397454.1 | -
GLCNtex: D-gluconate transport via diffusion (extracellular to periplasm) | D-Gluconate [extracellular space] <-> D-Gluconate [periplasm] | several | - | WP_093392264.1 | -
GLCtex: Glucose transport via diffusion (extracellular to periplasm) | D-Glucose [extracellular space] <-> D-Glucose [periplasm] | several | - | WP_093392264.1 or WP_093393776.1 | -
GLCURtex: D-glucuronat transport via diffusion (extracellular to periplasm) | D-Glucuronate [extracellular space] <-> D-Glucuronate [periplasm] | several | - | WP_093392264.1 or WP_093395404.1 or WP_093397454.1 | -
GLNtex: L-glutamine transport via diffusion (extracellular to periplasm) | L-Glutamine [extracellular space] <-> L-Glutamine [periplasm] | several | - | WP_093392264.1 | -
GLUtex: L-glutamate transport via diffusion (extracellular to periplasm) | L-Glutamate [extracellular space] <-> L-Glutamate [periplasm] | several | - | WP_093392264.1 | -
GLYBtex: Glycine betaine transport via diffusion (extracellular to periplasm) | Glycine betaine [extracellular space] <-> Glycine betaine [periplasm] | several | - | WP_093392264.1 | -
GLYC2Ptex: Glycerol-2-phosphate transport via diffusion (extracellular to periplasm) | Glycerol 2-phosphate [extracellular space] <-> Glycerol 2-phosphate [periplasm] | several | - | WP_093392264.1 | -
GLYC3Ptex: Glycerol-3-phosphate transport via diffusion (extracellular to periplasm) | Glycerol 3-phosphate [extracellular space] <-> Glycerol 3-phosphate [periplasm] | several | - | WP_093392264.1 | -
GLYCLTtex: Glycolate transport via diffusion (extracellular to periplasm) | Glycolate [extracellular space] <-> Glycolate [periplasm] | several | - | WP_093392264.1 | -
GLYCtex: Glycerol transport via diffusion (extracellular to periplasm) | Glycerol [extracellular space] <-> Glycerol [periplasm] | several | - | WP_093392264.1 or WP_093395404.1 or WP_093397454.1 | -
GLYtex: Glycine transport via diffusion (extracellular to periplasm) | Glycine [extracellular space] <-> Glycine [periplasm] | several | - | WP_093392264.1 | -
GTHRDtex: Glutathione transport via diffusion (extracellular to periplasm) | Reduced glutathione [extracellular space] <-> Reduced glutathione [periplasm] | several | - | WP_093392264.1 | -
H2O2tex: Hydrogen peroxide transport via diffusion (external) | Hydrogen peroxide [extracellular space] <-> Hydrogen peroxide [periplasm] | several | - | WP_093392264.1 | -
H2Otex: H2O transport via diffusion (extracellular to periplasm) | H2O [extracellular space] <-> H2O [periplasm] | several | - | WP_093392264.1 or WP_093395404.1 or WP_093395410.1 or WP_093397454.1 (can also be spontaneous) | -
H2Stex: H2s transport via diffusion (extracellular to periplasm) | Hydrogen sulfide [extracellular space] <-> Hydrogen sulfide [periplasm] | several | - | WP_093392264.1 | -
H2tex: Hydrogen transport via diffusion (extracellular to periplasm) | H2 [extracellular space] <-> H2 [periplasm] | several | - | WP_093392264.1 or WP_093395404.1 or WP_093397454.1 | -
HG2tex: Mercury (Hg+2) transport via diffusion (extracellular to periplasm) | Hg2+ [extracellular space] <-> Hg2+ [periplasm] | several | - | WP_093392264.1 | -
HIStex: L-histidine transport via diffusion (extracellular to periplasm) | L-Histidine [extracellular space] <-> L-Histidine [periplasm] | several | - | WP_093392264.1 | -
HOMtex: L-homoserine transport via diffusion (extracellular to periplasm) | L-Homoserine [extracellular space] <-> L-Homoserine [periplasm] | several | - | WP_093392264.1 | -
Htex: Proton transport via diffusion (extracellular to periplasm) | H+ [extracellular space] <-> H+ [periplasm] | several | - | WP_093392264.1 or WP_093395404.1 or WP_093397454.1 | -
HXAtex: Hexanoate transport via diffusion (extracellular to periplasm) | Hexanoate (n-C6:0) [extracellular space] <-> Hexanoate (n-C6:0) [periplasm] | several | - | WP_093392264.1 | -
HYXNtex: Hypoxanthine transport via diffusion (extracellular to periplasm) | Hypoxanthine [extracellular space] <-> Hypoxanthine [periplasm] | several | - | WP_093392264.1 or WP_093395404.1 or WP_093397454.1 | -
ICITtex: Citrate transport via diffusion extracellular to periplasm | Isocitrate [extracellular space] <-> Isocitrate [periplasm] | several | - | WP_093392264.1 or WP_093396452.1 | -
ILEtex: L-isoleucine transport via diffusion (extracellular to periplasm) | L-Isoleucine [extracellular space] <-> L-Isoleucine [periplasm] | several | - | WP_093392264.1 or WP_093395404.1 or WP_093397454.1 | -
INDOLEtex: Indole transport via diffusion (extracellular to periplasm) | Indole [extracellular space] <-> Indole [periplasm] | several | - | WP_093392264.1 | -
INSTtex: Inositol transport via diffusion (extracellular to periplasm) | Myo-Inositol [extracellular space] <-> Myo-Inositol [periplasm] | several | - | WP_093392264.1 | -
ISETACtex: Isethionate transport via diffusion (extracellular to periplasm) | Isethionic acid [extracellular space] <-> Isethionic acid [periplasm] | several | - | WP_093391639.1 or WP_093392264.1 or WP_093395404.1 or WP_093397454.1 | -
Ktex: Potassium transport via diffusion (extracellular to periplasm) | Potassium [extracellular space] <-> Potassium [periplasm] | several | - | WP_093392264.1 or WP_093395404.1 or WP_093397454.1 | -
LCTStex: Lactose transport via diffusion (extracellular to periplasm) | Lactose [extracellular space] <-> Lactose [periplasm] | several | - | WP_093392264.1 | -
LEUtex: L-leucine transport via diffusion (extracellular to periplasm) | L-Leucine [extracellular space] <-> L-Leucine [periplasm] | several | - | WP_093392264.1 or WP_093395404.1 or WP_093397454.1 | -
LYStex: L-lysine transport via diffusion (extracellular to periplasm) | L-Lysine [extracellular space] <-> L-Lysine [periplasm] | several | - | WP_093392264.1 or WP_093394154.1 or WP_093395404.1 or WP_093397454.1 | -
MALtex: Malate transport via diffusion (extracellular to periplasm) | L-Malate [extracellular space] <-> L-Malate [periplasm] | several | - | WP_093392264.1 | -
MEOHtex: Methanol transport via diffusion (extracellular to periplasm) | Methanol [extracellular space] <-> Methanol [periplasm] | several | - | WP_093392264.1 or WP_093395404.1 or WP_093397454.1 | -
METtex: L-methionine transport via diffusion (extracellular to periplasm) | L-Methionine [extracellular space] <-> L-Methionine [periplasm] | several | - | WP_093392264.1 | -
MG2tex: Magnesium (Mg+2) transport via diffusion (extracellular to periplasm) | Magnesium [extracellular space] <-> Magnesium [periplasm] | several | - | WP_093392264.1 or WP_093395404.1 or WP_093397454.1 | -
MINCYCtex: Minocycline transport via diffusion (extracellular to periplasm) | Minocycline [extracellular space] <-> Minocycline [periplasm] | several | - | WP_093392264.1 | -
MNtex: Manganese (Mn+2) transport via diffusion (extracellular to periplasm) | Mn2+ [extracellular space] <-> Mn2+ [periplasm] | several | - | WP_093392264.1 or WP_093395404.1 or WP_093397454.1 | -
MOBDtex: Molybdate transport via diffusion (extracellular to periplasm) | Molybdate [extracellular space] <-> Molybdate [periplasm] | several | - | WP_093392264.1 or WP_093395404.1 or WP_093397454.1 | -
MSO3tex: Methanesulfonate transport via diffusion (extracellular to periplasm) | Methanesulfonate [extracellular space] <-> Methanesulfonate [periplasm] | several | - | WP_093391639.1 or WP_093392264.1 or WP_093395404.1 or WP_093397454.1 | -
N2Otex: Nitrious oxide transport via diffusion (extracellular to periplasm) | Nitrous oxide [extracellular space] <-> Nitrous oxide [periplasm] | several | - | WP_093392264.1 | -
NACtex: Nicotinic acid transport via diffusion (extracellular to periplasm) | Nicotinate [extracellular space] <-> Nicotinate [periplasm] | several | - | WP_093392264.1 | -
NAtex: Sodium transport via diffusion (extracellular to periplasm) | Sodium [extracellular space] <-> Sodium [periplasm] | several | - | WP_093392264.1 or WP_093395404.1 or WP_093397454.1 | -
NH4tex: Ammonia transport via diffusion (extracellular to periplasm) | Ammonium [extracellular space] <-> Ammonium [periplasm] | several | - | WP_093392264.1 or WP_093395404.1 or WP_093397454.1 (can also be spontaneous) | -
NI2tex: Nickel transport via diffusion (extracellular to periplasm) | Nickel [extracellular space] <-> Nickel [periplasm] | several | - | WP_093392264.1 or WP_093395404.1 or WP_093397454.1 | -
NMNtex: NMN transport via diffusion (extracellular to periplasm) | NMN [extracellular space] <-> NMN [periplasm] | several | - | WP_093392264.1 | -
NO2tex: Nitrite transport via diffusion (extracellular to periplasm) | Nitrite [extracellular space] <-> Nitrite [periplasm] | several | - | WP_093392264.1 or WP_093395404.1 or WP_093397454.1 | -
NO3tex: Nitrate transport via diffusion (extracellular to periplasm) | Nitrate [extracellular space] <-> Nitrate [periplasm] | several | - | WP_093392264.1 or WP_093395404.1 or WP_093397454.1 | -
NOtex: Nitric oxide transport via diffusion (extracellular to periplasm) | Nitric oxide [extracellular space] <-> Nitric oxide [periplasm] | several | - | WP_093392264.1 | -
O2tex: Oxygen transport via diffusion (extracellular to periplasm) | O2 [extracellular space] <-> O2 [periplasm] | several | - | WP_093392264.1 | -
OCTAtex: Octanoate transport via diffusion (extracellular to periplasm) | Octanoate (n-C8:0) [extracellular space] <-> Octanoate (n-C8:0) [periplasm] | several | - | WP_093392264.1 | -
ORNtex: Ornithine transport via diffusion (extracellular to periplasm) | Ornithine [extracellular space] <-> Ornithine [periplasm] | several | - | WP_093392264.1 | -
PACALDtex: Phenethylacetaldehyde transport via diffusion (extracellular to periplasm) | Phenylacetaldehyde [extracellular space] <-> Phenylacetaldehyde [periplasm] | several | - | WP_093392264.1 | -
PItex: Phosphate transport via diffusion (extracellular to periplasm) | Phosphate [extracellular space] <-> Phosphate [periplasm] | several | - | WP_093392264.1 or WP_093395404.1 or WP_093397454.1 | -
PNTOtex: Pantothenate transport via diffusion (extracellular to periplasm) | (R)-Pantothenate [extracellular space] <-> (R)-Pantothenate [periplasm] | several | - | WP_093392264.1 | -
PPAtex: Propionate transport via diffusion | Propionate (n-C3:0) [extracellular space] <-> Propionate (n-C3:0) [periplasm] | several | - | WP_093392264.1 or WP_093395404.1 or WP_093397454.1 | -
PPPNtex: 3-phenylpropionate transport via diffusion (extracellular to periplasm) | Phenylpropanoate [extracellular space] <-> Phenylpropanoate [periplasm] | several | - | WP_093392264.1 | -
PROGLYtex: L-Prolinylglycine transport via diffusion (extracellular to periplasm) | L-Prolinylglycine [extracellular space] <-> L-Prolinylglycine [periplasm] | several | - | WP_093392264.1 | -
PROtex: L-proline transport via diffusion (extracellular to periplasm) | L-Proline [extracellular space] <-> L-Proline [periplasm] | several | - | WP_093392264.1 | -
PTRCtex: Putrescine transport via diffusion (extracellular to periplasm) | Putrescine [extracellular space] <-> Putrescine [periplasm] | several | - | WP_093392264.1 | -
PYRtex: Pyruvate transport via diffusion (extracellular to periplasm) | Pyruvate [extracellular space] <-> Pyruvate [periplasm] | several | - | WP_093392264.1 or WP_093395404.1 or WP_093397454.1 | -
QUIN2tex: Quinate transport via diffusion (extracellular to periplasm) | Quinate [extracellular space] <-> Quinate [periplasm] | several | - | WP_093392264.1 | -
SERtex: L-serine transport via diffusion (extracellular to periplasm) | L-Serine [extracellular space] <-> L-Serine [periplasm] | several | - | WP_093392264.1 | -
SO3tex: Sulfite transport via diffusion (extracellular to periplasm) | Sulfite [extracellular space] <-> Sulfite [periplasm] | several | - | WP_093392264.1 or WP_093395404.1 or WP_093397454.1 | -
SO4tex: Sulfate transport via diffusion (extracellular to periplasm) | Sulfate [extracellular space] <-> Sulfate [periplasm] | several | - | WP_093392264.1 or WP_093395404.1 or WP_093397454.1 | -
SPMDtex: Spermidine transport via diffusion (extracellular to periplasm) | Spermidine [extracellular space] <-> Spermidine [periplasm] | several | - | WP_093392264.1 | -
SUCCtex: Succinate transport via diffusion (extracellular to periplasm) | Succinate [extracellular space] <-> Succinate [periplasm] | several | - | WP_093392264.1 | -
SUCRtex: Sucrose transport transport via diffusion (extracellular to periplasm) | Sucrose [extracellular space] <-> Sucrose [periplasm] | several | - | WP_093392264.1 | -
TARTRDtex: D-tartrate transport via diffusion (extracellular to periplasm) | D-tartrate [extracellular space] <-> D-tartrate [periplasm] | several | - | WP_093392264.1 | -
TAURtex: Taurine transport via diffusion (extracellular to periplasm) | Taurine [extracellular space] <-> Taurine [periplasm] | several | - | WP_093391639.1 or WP_093392264.1 or WP_093395404.1 or WP_093397454.1 | -
TETtex: Tetrathionate transport via diffusion extracellular to periplasm | Tetrathionate [extracellular space] <-> Tetrathionate [periplasm] | several | - | WP_093392264.1 | -
THMDtex: Thymidine transport via diffusion (extracellular to periplasm) | Thymidine [extracellular space] <-> Thymidine [periplasm] | several | - | WP_093392264.1 | -
THRtex: L-threonine transport via diffusion (extracellular to periplasm) | L-Threonine [extracellular space] <-> L-Threonine [periplasm] | several | - | WP_093392264.1 | -
TMAOtex: Trimethylamine N-oxide transport via diffusion (extracellular to periplasm) | Trimethylamine N-oxide [extracellular space] <-> Trimethylamine N-oxide [periplasm] | several | - | WP_093392264.1 | -
TMAtex: Trimethylamine transport via diffusion (extracellular to periplasm) | Trimethylamine [extracellular space] <-> Trimethylamine [periplasm] | several | - | WP_093392264.1 | -
TREtex: Trehalose transport via diffusion (extracellular to periplasm) | Trehalose [extracellular space] <-> Trehalose [periplasm] | several | - | WP_093392264.1 | -
TSULtex: Thiosulfate transport via diffusion (extracellular to periplasm) | Thiosulfate [extracellular space] <-> Thiosulfate [periplasm] | several | - | WP_093392264.1 or WP_093395404.1 or WP_093397454.1 | -
TTRCYCtex: Tetracycline transport via diffusion (extracellular to periplasm) | Tetracycline [extracellular space] <-> Tetracycline [periplasm] | several | - | WP_093392264.1 | -
TYMtex: Tyramine transport via diffusion (extracellular to periplasm) | Tyramine [extracellular space] <-> Tyramine [periplasm] | several | - | WP_093392264.1 | -
TYRtex: L-tyrosine transport via diffusion (extracellular to periplasm) | L-Tyrosine [extracellular space] <-> L-Tyrosine [periplasm] | several | - | WP_093392264.1 | -
UREAtex: Urea transport via diffusion (extracellular to periplasm) | Urea [extracellular space] <-> Urea [periplasm] | several | - | WP_093392264.1 | -
VALtex: L-valine transport via diffusion (extracellular to periplasm) | L-Valine [extracellular space] <-> L-Valine [periplasm] | several | - | WP_093392264.1 or WP_093395404.1 or WP_093397454.1 | -
XANtex: Xanthine transport via diffusion (extracellular to periplasm) | Xanthine [extracellular space] <-> Xanthine [periplasm] | several | - | WP_093392264.1 | -
XTSNtex: Xanthosine transport via diffusion (extracellular to periplasm) | Xanthosine [extracellular space] <-> Xanthosine [periplasm] | several | - | WP_093392264.1 | -
Zn2tex: Zinc (Zn+2) transport via diffusion (extracellular to periplasm) | Zinc [extracellular space] <-> Zinc [periplasm] | several | - | WP_093392264.1 or WP_093395404.1 or WP_093397454.1 | -